# Starch and sucrose metabolism - Pusillibacter faecalis
KEGG pathway pfaa00500
Organism: Pusillibacter faecalis (Prokaryotes > Bacteria > Clostridia > Pusillibacter)
Derived from the reference map by orthology, which does not show that the pathway is active here.
Class: Metabolism > Carbohydrate metabolism

## Glycogen biosynthesis, glucose-1P => glycogen/starch (module M00854, complete in this genome)
1) D-Glucose 1-phosphate => UDP-glucose. Reaction R00289. No gene is listed for this step.
2) UDP-glucose => Amylose. Reaction R00292. No gene is listed for this step.
3) From the substrate of step 1: D-Glucose 1-phosphate => ADP-glucose. ATP + D-Glucose 1-phosphate <=> Diphosphate + ADP-glucose (R00948, EC 2.7.7.27). Catalysed by glucose-1-phosphate adenylyltransferase: glgC (MM59RIKEN_17890), MM59RIKEN_17900.
4) ADP-glucose => Amylose. ADP-glucose + Amylose <=> ADP + Amylose (R02421, EC 2.4.1.21). Catalysed by starch synthase: glgA (MM59RIKEN_17910).
5) Amylose <=> Starch (R02110, EC 2.4.1.18). Catalysed by 1,4-alpha-glucan branching enzyme: glgB (MM59RIKEN_17880).

## Glycogen degradation, glycogen => glucose-6P (module M00855, partly present)
1) Starch => D-Glucose 1-phosphate. Starch + Orthophosphate <=> Amylose + D-Glucose 1-phosphate (R02111, EC 2.4.1.1). Catalysed by glycogen phosphorylase: glgP (MM59RIKEN_17920); 4-alpha-glucanotransferase: MM59RIKEN_30610.
2) D-Glucose 1-phosphate <=> D-Glucose 6-phosphate (R08639, EC 5.4.2.2). Catalysed by phosphoglucomutase: pgm2 (MM59RIKEN_02660).

## Further reactions
D-Glucose => D-Glucose 6-phosphate. ATP + D-Glucose <=> ADP + D-Glucose 6-phosphate (R00299, EC 2.7.1.2). Catalysed by glucokinase: glkA (MM59RIKEN_00510).
D-Glucose 6-phosphate <=> D-Fructose 6-phosphate (R00771, EC 5.3.1.9). Catalysed by glucose-6-phosphate isomerase: pgi (MM59RIKEN_17050).
Maltose => D-Glucose + Amylose. Amylose + n D-Glucose <=> n Maltose (R05196, EC 2.4.1.25). Catalysed by 4-alpha-glucanotransferase: MM59RIKEN_30610.

## Modules complete in this genome
Glycogen biosynthesis, glucose-1P => glycogen/starch (M00854)
